# Protein biosynthesis > organelle machinery > plastidial ribosome > plastidial ribosome-associated proteins > hibernation-promoting factor (PSRP1)

Organism: Chlamydomonas reinhardtii
Source: MapMan bin assignment (PLAZA 5.0)

Genes assigned to this bin (1):
- CHLRE_05g237450v5 (uncharacterized protein)

Identifier: 17.7.2.3.1
Parent bin: Protein biosynthesis > organelle machinery > plastidial ribosome > plastidial ribosome-associated proteins
